Pathway: Cyanoamino acid metabolism - Marinitoga aeolica
KEGG pathway maeo00460
Organism: Marinitoga aeolica (Prokaryotes > Bacteria > Thermotogota > Marinitoga)
The steps and any description are KEGG's general ones. This genome's genes are matched to them by orthology.
Only part of this genome's gene assignments is listed here.
Class: Metabolism > Metabolism of other amino acids

## Reactions
Dhurrin => (S)-4-Hydroxymandelonitrile. Dhurrin + H2O <=> (S)-4-Hydroxymandelonitrile + beta-D-Glucose (R10035, EC 3.2.1.21). Catalysed by beta-glucosidase: bglX (JRV97_09565).
Prunasin => Mandelonitrile. Prunasin + H2O <=> Mandelonitrile + D-Glucose (R02558, EC 3.2.1.21). Catalysed by beta-glucosidase: bglX.
Amygdalin => Prunasin. Prunasin + D-Glucose <=> Amygdalin + H2O (R02985, EC 3.2.1.21). Catalysed by beta-glucosidase: bglX.
Lotaustralin => (2R)-2-Hydroxy-2-methylbutanenitrile. Lotaustralin + H2O <=> (2R)-2-Hydroxy-2-methylbutanenitrile + beta-D-Glucose (R10039, EC 3.2.1.21). Catalysed by beta-glucosidase: bglX.
Linamarin => Acetone cyanohydrin. Linamarin + H2O <=> Acetone cyanohydrin + beta-D-Glucose (R10040, EC 3.2.1.21). Catalysed by beta-glucosidase: bglX.
